One subsystem of model_VN_M9_vio-fad (27410/group-assignment-2021-group_1_vibrio_natriegens_2021), a genome-scale metabolic model of Vibrio natriegens NBRC 15636 = ATCC 14048 = DSM 759: 8 reactions and 5 genes.
The model file names no subsystems; reactions are grouped by the subsystem or pathway that their identifiers have in BiGG, VMH, KEGG or MetaCyc, so a group may be only a fragment of its pathway.

1. Palmitoyl CoA desaturase  n C160CoA   n C161CoA, EC 1.14.19.1
   H+ + NADPH + O2 + Palmitoyl-CoA (n-C16:0CoA) -> 2 H2O + Hexadecenoyl-CoA (n-C16:1CoA) + NADP+  (cytosol)
   Genes: WP_020334756.1

2. Stearoyl CoA desaturase  n C180CoA   n C181CoA, EC 1.14.19.1
   H+ + NADPH + O2 + Stearoyl-CoA (n-C18:0CoA) -> 2 H2O + NADP+ + Octadecenoyl-CoA (n-C18:1CoA)  (cytosol)
   Genes: WP_020334756.1

3. Fatty acid oxidation (tetradecanoate)
   ATP + 7 CoA + 6 FAD + 6 H2O + 6 NAD+ + Tetradecanoate (n-C14:0) -> 7 Acetyl-CoA + AMP + 6 FADH2 + 6 H+ + 6 NADH + Diphosphate  (cytosol)
   Genes: WP_014230439.1 and WP_020333587.1 and WP_020335125.1 and WP_020336111.1

4. PLIPA1E160, EC 3.1.1.32
   H2O + Phosphatidylethanolamine (dihexadecanoyl, n-C16:0) -> 2-Acyl-sn-glycero-3-phosphoethanolamine (n-C16:0) + H+ + Hexadecanoate (n-C16:0)  (cytosol)

5. Fatty acid oxidation (n-C16:0)
   ATP + 8 CoA + 7 FAD + 7 H2O + Hexadecanoate (n-C16:0) + 7 NAD+ -> 8 Acetyl-CoA + AMP + 7 FADH2 + 7 H+ + 7 NADH + Diphosphate  (cytosol)
   Genes: WP_014230439.1 and WP_020333587.1 and WP_020335125.1 and WP_020336111.1

6. PLIPA1E180, EC 3.1.1.32
   H2O + Phosphatidylethanolamine (dioctadecanoyl, n-C18:0) -> 2-Acyl-sn-glycero-3-phosphoethanolamine (n-C18:0) + H+ + Octadecanoate (n-C18:0)  (cytosol)

7. Fatty acid oxidation (octadecanoate)
   ATP + 9 CoA + 8 FAD + 8 H2O + 8 NAD+ + Octadecanoate (n-C18:0) -> 9 Acetyl-CoA + AMP + 8 FADH2 + 8 H+ + 8 NADH + Diphosphate  (cytosol)
   Genes: WP_014230439.1 and WP_020333587.1 and WP_020335125.1 and WP_020336111.1

8. FAS200
   3 H+ + Malonyl-CoA + 2 NADPH + Octadecanoate (n-C18:0) -> CO2 + CoA + H2O + 2 NADP+ + Arachidic acid  (cytosol)

Genes: WP_020334756.1, WP_014230439.1, WP_020333587.1, WP_020335125.1, WP_020336111.1

Subsystem: Fatty Acid Metabolism